Organism: Camarhynchus parvulus. Proteins placed by automatic annotation (unreviewed entries).

Other members. Genes: GK (A0A8C3MW50), GK5 (A0A8C3Q4C0)

Pathway: glycerol degradation via glycerol kinase pathway (polyol metabolism) in Camarhynchus parvulus.
